Organism: Brassica rapa FPsc
Source: Brapa_fpscCyc enzyme list, placed on PMN pathways by enzyme name (computationally predicted pathway/genome database)

Reaction steps:
1. a phosphate monoester + H2O => an alcohol + phosphate (EC 3.1.3.2)
   enzyme: acid phosphatase / phosphotransferase, encoded by Brara.I01816, Brara.D01596, Brara.F03771, Brara.I05512, Brara.F02003, Brara.F03446, Brara.I03581, Brara.F02411, Brara.K01319, Brara.I01065, Brara.E02412, Brara.F03447, Brara.H00671, Brara.H01448, Brara.E02133, Brara.H03066, Brara.H02560, Brara.C01668, Brara.G00210, Brara.H01446, Brara.G01556, Brara.H01447, Brara.C01952, Brara.H00491, Brara.C04146, Brara.G00882, Brara.H01670, Brara.E00673, Brara.C01722, Brara.C04145, Brara.B02769, Brara.E03236, Brara.B03666, Brara.B01565, Brara.A02976, Brara.A03622, Brara.A00805, Brara.B03078, Brara.K01047, Brara.J00617, Brara.A02277, Brara.A01515, Brara.I03584, Brara.K00898, Brara.I00994
   enzyme: acid phosphatase, encoded by Brara.A00778

Genes (46): Brara.I01816, Brara.D01596, Brara.F03771, Brara.I05512, Brara.F02003, Brara.F03446, Brara.I03581, Brara.F02411, Brara.K01319, Brara.I01065, Brara.E02412, Brara.F03447, Brara.H00671, Brara.H01448, Brara.E02133, Brara.H03066, Brara.H02560, Brara.C01668, Brara.G00210, Brara.H01446, Brara.G01556, Brara.H01447, Brara.C01952, Brara.H00491, Brara.C04146, Brara.G00882, Brara.H01670, Brara.E00673, Brara.C01722, Brara.C04145, Brara.B02769, Brara.E03236, Brara.B03666, Brara.B01565, Brara.A02976, Brara.A03622, Brara.A00805, Brara.B03078, Brara.K01047, Brara.A00778, Brara.J00617, Brara.A02277, Brara.A01515, Brara.I03584, Brara.K00898, Brara.I00994

Pathway name: phosphate acquisition

Identifier: PWY-6348
Pathway class: Phosphorus Compound Metabolism
Evidence in the reference record: computational

Summary (from the reference record of this pathway):
General Background Plant growth and development requires macro and micronutrients, some of which are available only from external sources like the soil in which they grow. Phosphorous is one such essential macronutrient, it is usually absorbed and utilized by the plants in the form of phosphate (also known as inorganic phosphate, or Pi) [PMID 18713395]. Many soils are deficient in phosphate, leading to phosphate starvation for plants growing in them. Plants develop several strategies to overcome phosphate limitation, including morphological, biochemical and physiological responses to enhance the acquisition of this vital macronutrient. These combined responses enhance the chances of plants to survive the prospects of phosphate starvation. Due to continous leaching, ancient soils are known to become limited in the availability of phosphate. Once absorbed, the phosphate is utilized inside the cells at optimum cellular concentration for the various developmental and biochemical processes. Phosphate acquisition is a complicated process and has various modified routes. The phosphate homeostasis is maintained by acquisition, limited consumption and effective recycling, when the supply and demand is not equitable. The molecular basis for these strategies is being studied in a number of species [PMID 19168668]. The Gulf Ryegrass is an ideal model plant as it hyperaccumulates phosphate utilizing multiple acquisition and mobilization systems under varying phosphate regimes [PMID 1882180]. In some plants the chief enzymes that partcipate in the transport and recycling of phosphate are developmentally regulated [PMID 12021284]. About This Pathway The Purple Acid Phosphatases (PAP's) are said to play a role in phosphate salvaging when cells are depleted or starved of phosphate and under oxidative stress. Thus PAP's are crucial for the cellular metabolism and energy transduction processes. PAP's have also been isolated from mammalian and fungal sources, although the physiological function of these enzymes has yet to be established [PMID 10510276]. Genes encoding such enzymes are also present in some bacteria, including cyanobacteria, but their role is not clear. It has been suggested that they prevent damage caused by generated by invaded host cells (mycobacteria) or by the light-harvesting complex (cyanobacteria) [PMID 11024303]. However, the enzyme of Burkholderia cenocepacia J2315 is induced by lack of phosphate and excreted from the cell, suggesting it may be involved in phosphate acquisition [PMID 19376213]. The PAP enzymes may exist in two forms: the inactive purple form, where the redox-active iron is in the ferric state, and the active pink form, where the iron is reduced to the ferrous state.The PAP's are expressed in a tissue specific manner and often exist as isozymes [PMID 16244908, 15375722]. The isozymes exhibit variation in molecular structure, substrate specficity and localization. Some PAP's, such as alkaline peroxidase / purple acid phosphatase from Solanum lycopersicum, are multifunctional enzymes that have both a purple acid phosphatase and an alkaline peroxidase function. These enzymes are hypothesized to function in the production of reactive oxygen species (ROS) [PMID 12473124]. The phosphatase and oxygen radical-generating activities of PAP's are functionally independent, similar to those of mammalian PAP [PMID 11890682].
